Pathway: Tyrosine metabolism - Moniliophthora roreri
KEGG pathway mrr00350
Organism: Moniliophthora roreri (Eukaryotes > Fungi > Basidiomycetes > Agaricomycetes)
Projected from a reference pathway through KEGG orthologs, so not all of it need apply to this organism.
Class: Metabolism > Amino acid metabolism

Catecholamine biosynthesis, tyrosine => dopamine => noradrenaline => adrenaline (module M00042, partly present)
1) L-Tyrosine => 3,4-Dihydroxy-L-phenylalanine. L-Tyrosine + Oxygen <=> 3,4-Dihydroxy-L-phenylalanine + H2O (R00731, EC 1.14.18.1). Catalysed by tyrosinase: Moror_14222, Moror_14459, Moror_4191, Moror_13743, Moror_5289, Moror_5295, Moror_2848, Moror_16390.
2) 3,4-Dihydroxy-L-phenylalanine => Dopamine. 3,4-Dihydroxy-L-phenylalanine <=> Dopamine + CO2 (R02080, EC 4.1.1.28). Catalysed by aromatic-L-amino-acid/L-tryptophan decarboxylase: Moror_1486.
3) Dopamine => L-Noradrenaline. Reaction R02535. No gene is listed for this step.
4) L-Noradrenaline => L-Adrenaline. Reaction R02533. No gene is listed for this step.

Further reactions
  L-Tyrosine <=> 3-(4-Hydroxyphenyl)pyruvate. L-Tyrosine + 2-Oxoglutarate <=> 3-(4-Hydroxyphenyl)pyruvate + L-Glutamate (R00734, EC 2.6.1.1, 2.6.1.5, 2.6.1.57, 2.6.1.9). Catalysed by histidinol-phosphate aminotransferase: Moror_10128; aromatic amino acid aminotransferase I / 2-aminoadipate transaminase: Moror_17465, Moror_12963; aspartate aminotransferase, cytoplasmic: Moror_6425; aspartate aminotransferase, mitochondrial: Moror_15261.
  Homogentisate => 4-Maleylacetoacetate. Homogentisate + Oxygen <=> 4-Maleylacetoacetate (R02519, EC 1.13.11.5). Catalysed by homogentisate 1,2-dioxygenase: Moror_12328.
  5,6-Dihydroxyindole => Indole-5,6-quinone. 2 5,6-Dihydroxyindole + Oxygen <=> 2 Indole-5,6-quinone + 2 H2O (R04884, EC 1.14.18.1). Catalysed by tyrosinase: Moror_14222, Moror_14459, Moror_4191, Moror_13743, Moror_5289, Moror_5295, Moror_2848, Moror_16390.
  L-Tyrosine => Tyramine. L-Tyrosine <=> Tyramine + CO2 (R00736, EC 4.1.1.28). Catalysed by aromatic-L-amino-acid/L-tryptophan decarboxylase: Moror_1486.
  Tyramine => 4-Hydroxyphenylacetaldehyde. Tyramine + H2O + Oxygen <=> 4-Hydroxyphenylacetaldehyde + Ammonia + Hydrogen peroxide (R02382, EC 1.4.3.21). Catalysed by primary-amine oxidase: Moror_6708, Moror_2333, Moror_12827.
  3-Fumarylpyruvate => Pyruvate + Fumarate. 3-Fumarylpyruvate + H2O <=> Fumarate + Pyruvate (R01085, EC 3.7.1.5). Catalysed by acylpyruvate hydrolase: Moror_9987.
  L-Tyrosine => Dopaquinone. 3,4-Dihydroxy-L-phenylalanine + L-Tyrosine + Oxygen <=> Dopaquinone + 3,4-Dihydroxy-L-phenylalanine + H2O (R02078, EC 1.14.18.1). Catalysed by tyrosinase: Moror_14222, Moror_14459, Moror_4191, Moror_13743, Moror_5289, Moror_5295, Moror_2848, Moror_16390.
  3-(4-Hydroxyphenyl)pyruvate <=> 2-Hydroxy-3-(4-hydroxyphenyl)propenoate (R03342, EC 5.3.2.1). Catalysed by phenylpyruvate tautomerase: Moror_715, Moror_5129, Moror_5555.
  2,4-Dihydroxyhept-2-enedioate => Succinate semialdehyde. Succinate semialdehyde + Pyruvate <=> 2,4-Dihydroxyhept-2-enedioate (R01647, EC 4.1.2.52). Catalysed by 4-hydroxy-2-oxoheptanedioate aldolase: Moror_9350, Moror_9351, Moror_12962.
  Succinate semialdehyde => Succinate. Succinate semialdehyde + NAD+ + H2O <=> Succinate + NADH + H+ (R00713, EC 1.2.1.16). Catalysed by succinate-semialdehyde dehydrogenase / glutarate-semialdehyde dehydrogenase: Moror_8370.
  Succinate semialdehyde => Succinate. Succinate semialdehyde + NADP+ + H2O <=> Succinate + NADPH + H+ (R00714, EC 1.2.1.16, 1.2.1.79). Catalysed by succinate-semialdehyde dehydrogenase / glutarate-semialdehyde dehydrogenase: Moror_8370.
  Dopamine => 3,4-Dihydroxyphenylacetaldehyde. Dopamine + H2O + Oxygen <=> 3,4-Dihydroxyphenylacetaldehyde + Ammonia + Hydrogen peroxide (R04300, EC 1.4.3.21). Catalysed by primary-amine oxidase: Moror_6708, Moror_2333, Moror_12827.
  3,4-Dihydroxyphenylethyleneglycol <=> 3,4-Dihydroxymandelaldehyde. 3,4-Dihydroxyphenylethyleneglycol + NAD+ <=> 3,4-Dihydroxymandelaldehyde + NADH + H+ (R04880, EC 1.1.1.1). Catalysed by S-(hydroxymethyl)glutathione dehydrogenase / alcohol dehydrogenase: Moror_1408; alcohol dehydrogenase, propanol-preferring: Moror_971, Moror_6676, Moror_526, Moror_2996, Moror_2997.
